L-homocysteine biosynthesis in Methylocapsa palsarum

Class: Amino-acid biosynthesis. Proteins placed by automatic annotation (unreviewed entries).

Sub-pathway: L-homocysteine from S-adenosyl-L-homocysteine
Step 1 of 1: adenosylhomocysteinase (EC 3.13.2.1). Genes: ahcY (SAMN05444581_103123, A0A1I3XGZ6)
  S-adenosyl-L-homocysteine + H2O = L-homocysteine + adenosine [RHEA:21708]
